Organism: Rattus norvegicus (translated from human by orthology)
Evidence: text mining, prediction, high-throughput screens or automatic expansion of pathway diagrams; not curated as such by hand

Text-mined or predicted regulation:
- Transcription factors without a cited paper, each regulates transcription of [this gene product]: A0A8I5ZMQ8, Mitf [PAZAR, DoRothEA confidence D]

Target: LOC134479624
Identifier: F1M6S3